Organism: Brachypodium distachyon
Source: MapMan bin assignment (PLAZA 5.0)

Subgroup 1 (1):
LOC100834974

Subgroup 2 (4):
LOC100830010, LOC100835914, LOC100839213, LOC100823864

Subgroup 3 (41):
Bradi1g05325, Bradi1g57260, Bradi1g69201, LOC100821602, LOC100822312, LOC100825770, LOC100826636, LOC100828532, LOC100828985, LOC100829575, LOC100830526, LOC100830993, LOC100832438, LOC100832674, LOC100833356, LOC100834149, LOC100834327, LOC100834765, LOC100835299, LOC100836666, LOC100836838, LOC100837287, LOC100837351, LOC100838832, LOC100840000,
LOC100840225, LOC100840506, LOC100840624, LOC100841708, LOC100842317, LOC100842550, LOC100842849, LOC100844121, LOC100844205, LOC100844781, LOC100845609, LOC100845884, LOC100845935, LOC100846537, LOC100846669, LOC100846708

Subgroup 4 (2):
- LOC100821244 (F-box/LRR-repeat protein 3)
- LOC100845110 (F-box/LRR-repeat protein 3)

MapMan bin: Protein homeostasis > ubiquitin-proteasome system > ubiquitin-fold protein conjugation > Cullin-based ubiquitylation complexes > SKP1-CUL1-FBX (SCF) E3 ubiquitin ligase complexes > F-BOX substrate adaptor activities
Identifier: 19.2.2.8.1.4
Parent bin: Protein homeostasis > ubiquitin-proteasome system > ubiquitin-fold protein conjugation > Cullin-based ubiquitylation complexes > SKP1-CUL1-FBX (SCF) E3 ubiquitin ligase complexes
Child terms with annotated genes: Protein homeostasis > ubiquitin-proteasome system > ubiquitin-fold protein conjugation > Cullin-based ubiquitylation complexes > SKP1-CUL1-FBX (SCF) E3 ubiquitin ligase complexes > F-BOX substrate adaptor activities > substrate adaptor (UFO) (1); Protein homeostasis > ubiquitin-proteasome system > ubiquitin-fold protein conjugation > Cullin-based ubiquitylation complexes > SKP1-CUL1-FBX (SCF) E3 ubiquitin ligase complexes > F-BOX substrate adaptor activities > substrate adaptor (EDL) (4); Protein homeostasis > ubiquitin-proteasome system > ubiquitin-fold protein conjugation > Cullin-based ubiquitylation complexes > SKP1-CUL1-FBX (SCF) E3 ubiquitin ligase complexes > F-BOX substrate adaptor activities > substrate adaptor (FBX) (41); Protein homeostasis > ubiquitin-proteasome system > ubiquitin-fold protein conjugation > Cullin-based ubiquitylation complexes > SKP1-CUL1-FBX (SCF) E3 ubiquitin ligase complexes > F-BOX substrate adaptor activities > substrate adaptor (RAE-like) (2)
